EMBL GEMs Pseudoruegeria lutimaris DSM 25294: Membrane Lipid Metabolism
Organism: Pseudoruegeria lutimaris DSM 25294
57 reactions and 36 genes.
The model file names no subsystems; reactions are grouped by the subsystem or pathway that their identifiers have in BiGG, VMH, KEGG or MetaCyc, so a group may be only a fragment of its pathway.

reaction | equation | compartment | EC | gene rule | PMID
ACOAD1f: Acyl-CoA dehydrogenase (butanoyl-CoA) | Butanoyl-CoA + FAD <-> Crotonoyl-CoA + FADH2 | cytosol | 1.3.99.3 | WP_093148494.1 or WP_093149231.1 or WP_093161070.1 | -
ECOAH1: 3-hydroxyacyl-CoA dehydratase (3-hydroxybutanoyl-CoA) | (S)-3-Hydroxybutanoyl-CoA <-> Crotonoyl-CoA + H2O | cytosol | 4.2.1.55 | WP_068317741.1 or WP_093149949.1 or WP_093153342.1 or WP_093154084.1 or WP_093156513.1 or WP_093163427.1 | -
ACOAD2f: Acyl-CoA dehydrogenase (hexanoyl-CoA) | FAD + Hexanoyl-CoA (n-C6:0CoA) <-> FADH2 + Trans-Hex-2-enoyl-CoA | cytosol | 1.3.99.3 | WP_093148494.1 or WP_093149231.1 or WP_093161070.1 | -
ECOAH2: 3-hydroxyacyl-CoA dehydratase (3-hydroxyhexanoyl-CoA) | (S)-3-Hydroxyhexanoyl-CoA <-> H2O + Trans-Hex-2-enoyl-CoA | cytosol | 4.2.1.74 | WP_068317741.1 or WP_093149949.1 or WP_093153342.1 or WP_093154084.1 or WP_093156513.1 or WP_093163427.1 | -
ACOAD3f: Acyl-CoA dehydrogenase (octanoyl-CoA) | FAD + Octanoyl-CoA (n-C8:0CoA) <-> FADH2 + Trans-Oct-2-enoyl-CoA | cytosol | 1.3.99.3 | WP_093148494.1 or WP_093149231.1 or WP_093161070.1 | -
ECOAH3: 3-hydroxyacyl-CoA dehydratase (3-hydroxyoctanoyl-CoA) | (S)-3-Hydroxyoctanoyl-CoA <-> H2O + Trans-Oct-2-enoyl-CoA | cytosol | 4.2.1.74 | WP_068317741.1 or WP_093149949.1 or WP_093153342.1 or WP_093154084.1 or WP_093156513.1 or WP_093163427.1 | -
ACOAD5f: Acyl-CoA dehydrogenase (dodecanoyl-CoA) | Dodecanoyl-CoA (n-C12:0CoA) + FAD -> Trans-Dodec-2-enoyl-CoA + FADH2 | cytosol | 1.3.99.3 | WP_093148494.1 or WP_093149231.1 or WP_093161070.1 | -
ECOAH5: 3-hydroxyacyl-CoA dehydratase (3-hydroxydodecanoyl-CoA) | (S)-3-Hydroxydodecanoyl-CoA <-> Trans-Dodec-2-enoyl-CoA + H2O | cytosol | 4.2.1.74 | WP_068317741.1 or WP_093149949.1 or WP_093153342.1 or WP_093154084.1 or WP_093156513.1 or WP_093163427.1 | -
ACOAD6f: Acyl-CoA dehydrogenase (tetradecanoyl-CoA) | FAD + Tetradecanoyl-CoA (n-C14:0CoA) <-> FADH2 + Trans-Tetradec-2-enoyl-CoA | cytosol | 1.3.99.3 | WP_093148494.1 or WP_093149231.1 or WP_093161070.1 | -
CTECOAI6: 3-cis-2-trans-enoyl-CoA isomerase | Tetradecenoyl-CoA (n-C14:1CoA) <-> Trans-Tetradec-2-enoyl-CoA | cytosol | 5.3.3.8 | WP_068317741.1 or WP_093149949.1 or WP_093153342.1 or WP_093153557.1 or WP_093154084.1 or WP_093156513.1 | -
ECOAH6: 3-hydroxyacyl-CoA dehydratase (3-hydroxytetradecanoyl-CoA) | (S)-3-Hydroxytetradecanoyl-CoA <-> H2O + Trans-Tetradec-2-enoyl-CoA | cytosol | 4.2.1.74 | WP_068317741.1 or WP_093149949.1 or WP_093153342.1 or WP_093154084.1 or WP_093156513.1 or WP_093163427.1 | -
ACOAD8f: Acyl-CoA dehydrogenase (octadecanoyl-CoA) | FAD + Stearoyl-CoA (n-C18:0CoA) <-> FADH2 + Trans-Octadec-2-enoyl-CoA | cytosol | - | WP_093148494.1 or WP_093149231.1 or WP_093161070.1 | -
CTECOAI8: 3-cis-2-trans-enoyl-CoA isomerase | Octadecenoyl-CoA (n-C18:1CoA) <-> Trans-Octadec-2-enoyl-CoA | cytosol | 5.3.3.8 | WP_068317741.1 or WP_093149949.1 or WP_093153342.1 or WP_093153557.1 or WP_093154084.1 or WP_093156513.1 | -
ECOAH8: 3-hydroxyacyl-CoA dehydratase (3-hydroxyoctadecanoyl-CoA) | (S)-3-Hydroxyoctadecanoyl-CoA <-> H2O + Trans-Octadec-2-enoyl-CoA | cytosol | 4.2.1.134 | WP_068317741.1 or WP_093149949.1 or WP_093153342.1 or WP_093154084.1 or WP_093156513.1 | -
CTECOAI7: 3-cis-2-trans-enoyl-CoA isomerase | Hexadecenoyl-CoA (n-C16:1CoA) <-> Trans-Hexadec-2-enoyl-CoA | cytosol | 5.3.3.8 | WP_068317741.1 or WP_093149949.1 or WP_093153342.1 or WP_093153557.1 or WP_093154084.1 or WP_093156513.1 | -
ACOAD7f: Acyl-CoA dehydrogenase (hexadecanoyl-CoA) | FAD + Palmitoyl-CoA (n-C16:0CoA) <-> FADH2 + Trans-Hexadec-2-enoyl-CoA | cytosol | 1.3.99.3 | WP_093148494.1 or WP_093149231.1 or WP_093161070.1 | -
ECOAH7: 3-hydroxyacyl-CoA dehydratase (3-hydroxyhexadecanoyl-CoA) | (S)-3-Hydroxyhexadecanoyl-CoA <-> H2O + Trans-Hexadec-2-enoyl-CoA | cytosol | 4.2.1.74 | WP_068317741.1 or WP_093149949.1 or WP_093153342.1 or WP_093154084.1 or WP_093156513.1 or WP_093163427.1 | -
ACACT1r: Acetyl-CoA C-acetyltransferase | 2 Acetyl-CoA <-> Acetoacetyl-CoA + CoA | cytosol | 2.3.1.9 | WP_093152298.1 or WP_093155920.1 or WP_093156086.1 or WP_093161056.1 | -
HACD1: 3-hydroxyacyl-CoA dehydrogenase (acetoacetyl-CoA) | Acetoacetyl-CoA + H+ + NADH <-> (S)-3-Hydroxybutanoyl-CoA + NAD+ | cytosol | 1.1.1.35 | WP_093151958.1 or WP_093156513.1 or WP_093164475.1 | -
HACD1i: 3-hydroxyacyl-CoA dehydrogenase (acetoacetyl-CoA) | (S)-3-Hydroxybutanoyl-CoA + NAD+ -> Acetoacetyl-CoA + H+ + NADH | cytosol | 1.1.1.35 | WP_093153339.1 or WP_093153557.1 or WP_093156513.1 | -
KAT1: 3-ketoacyl-CoA thiolase | Acetoacetyl-CoA + CoA -> 2 Acetyl-CoA | cytosol | 2.3.1.9 | WP_093150131.1 | -
ACACT2r: Acetyl-CoA C-acyltransferase (butanoyl-CoA) (r) | Acetyl-CoA + Butanoyl-CoA <-> 3-Oxohexanoyl-CoA + CoA | cytosol | 2.3.1.9 | WP_093152298.1 or WP_093156086.1 or WP_093161056.1 | -
HACD2: 3-hydroxyacyl-CoA dehydrogenase (3-oxohexanoyl-CoA) | 3-Oxohexanoyl-CoA + H+ + NADH <-> (S)-3-Hydroxyhexanoyl-CoA + NAD+ | cytosol | 1.1.1.35 | WP_093151958.1 or WP_093156513.1 or WP_093164475.1 | -
HACD2i: 3-hydroxyacyl-CoA dehydrogenase (3-oxohexanoyl-CoA) | (S)-3-Hydroxyhexanoyl-CoA + NAD+ -> 3-Oxohexanoyl-CoA + H+ + NADH | cytosol | 1.1.1.35 | WP_093153339.1 or WP_093153557.1 or WP_093156513.1 | -
ACACT3r: Acetyl-CoA C-acyltransferase (hexanoyl-CoA) (r) | Acetyl-CoA + Hexanoyl-CoA (n-C6:0CoA) <-> 3-Oxooctanoyl-CoA + CoA | cytosol | 2.3.1.9 | WP_093152298.1 or WP_093161056.1 | -
HACD3: 3-hydroxyacyl-CoA dehydrogenase (3-oxooctanoyl-CoA) | 3-Oxooctanoyl-CoA + H+ + NADH <-> (S)-3-Hydroxyoctanoyl-CoA + NAD+ | cytosol | 1.1.1.35 | WP_093151958.1 or WP_093156513.1 or WP_093164475.1 | -
HACD3i: 3-hydroxyacyl-CoA dehydrogenase (3-oxooctanoyl-CoA) | (S)-3-Hydroxyoctanoyl-CoA + NAD+ -> 3-Oxooctanoyl-CoA + H+ + NADH | cytosol | 1.1.1.35 | WP_093153339.1 or WP_093153557.1 or WP_093156513.1 | -
ACACT4r: Acetyl-CoA C-acyltransferase (octanoyl-CoA) (r) | Acetyl-CoA + Octanoyl-CoA (n-C8:0CoA) <-> 3-Oxodecanoyl-CoA + CoA | cytosol | 2.3.1.9 | WP_093152298.1 or WP_093161056.1 | -
HACD4: 3-hydroxyacyl-CoA dehydrogenase (3-oxodecanoyl-CoA) | 3-Oxodecanoyl-CoA + H+ + NADH <-> (S)-3-Hydroxydecanoyl-CoA + NAD+ | cytosol | 1.1.1.35 | WP_093151958.1 or WP_093156513.1 or WP_093164475.1 | -
ECOAH4: 3-hydroxyacyl-CoA dehydratase (3-hydroxydecanoyl-CoA) | (S)-3-Hydroxydecanoyl-CoA <-> Trans-Dec-2-enoyl-CoA + H2O | cytosol | 4.2.1.74 | WP_068317741.1 or WP_093149949.1 or WP_093153342.1 or WP_093154084.1 or WP_093156513.1 or WP_093163427.1 | -
ACOAD4f: Acyl-CoA dehydrogenase (decanoyl-CoA) | Decanoyl-CoA (n-C10:0CoA) + FAD <-> Trans-Dec-2-enoyl-CoA + FADH2 | cytosol | 1.3.99.3 | WP_093148494.1 or WP_093149231.1 or WP_093161070.1 | -
HACD4i: 3-hydroxyacyl-CoA dehydrogenase (3-oxodecanoyl-CoA) | (S)-3-Hydroxydecanoyl-CoA + NAD+ -> 3-Oxodecanoyl-CoA + H+ + NADH | cytosol | 1.1.1.35 | WP_093153339.1 or WP_093153557.1 or WP_093156513.1 | -
ACACT6r: Acetyl-CoA C-acyltransferase (dodecanoyl-CoA) (r) | Acetyl-CoA + Dodecanoyl-CoA (n-C12:0CoA) <-> 3-Oxotetradecanoyl-CoA + CoA | cytosol | 2.3.1.9 | WP_093152298.1 or WP_093161056.1 | -
HACD6: 3-hydroxyacyl-CoA dehydrogenase (3-oxotetradecanoyl-CoA) | 3-Oxotetradecanoyl-CoA + H+ + NADH <-> (S)-3-Hydroxytetradecanoyl-CoA + NAD+ | cytosol | 1.1.1.35 | WP_093151958.1 or WP_093156513.1 or WP_093164475.1 | -
HACD6i: 3-hydroxyacyl-CoA dehydrogenase (3-oxotetradecanoyl-CoA) | (S)-3-Hydroxytetradecanoyl-CoA + NAD+ -> 3-Oxotetradecanoyl-CoA + H+ + NADH | cytosol | 1.1.1.35 | WP_093153339.1 or WP_093153557.1 or WP_093156513.1 | -
ACACT7r: Acetyl-CoA C-acyltransferase (tetradecanoyl-CoA) (r) | Acetyl-CoA + Tetradecanoyl-CoA (n-C14:0CoA) <-> 3-Oxohexadecanoyl-CoA + CoA | cytosol | 2.3.1.9 | WP_093152298.1 or WP_093161056.1 | -
HACD7: 3-hydroxyacyl-CoA dehydrogenase (3-oxohexadecanoyl-CoA) | 3-Oxohexadecanoyl-CoA + H+ + NADH <-> (S)-3-Hydroxyhexadecanoyl-CoA + NAD+ | cytosol | 1.1.1.35 | WP_093151958.1 or WP_093156513.1 or WP_093164475.1 | -
HACD7i: 3-hydroxyacyl-CoA dehydrogenase (3-oxohexadecanoyl-CoA) | (S)-3-Hydroxyhexadecanoyl-CoA + NAD+ -> 3-Oxohexadecanoyl-CoA + H+ + NADH | cytosol | 1.1.1.35 | WP_093153339.1 or WP_093153557.1 or WP_093156513.1 | -
ACACT8r: Acetyl-CoA acyltransferase (hexadecanoyl-CoA), (r) | 3-Oxooctadecanoyl-CoA + CoA <-> Acetyl-CoA + Palmitoyl-CoA (n-C16:0CoA) | cytosol | - | WP_093152298.1 or WP_093161056.1 | -
ACCOAC: Acetyl-CoA carboxylase | Acetyl-CoA + ATP + Bicarbonate -> ADP + H+ + Malonyl-CoA + Phosphate | cytosol | 6.4.1.2 | WP_093147298.1 and WP_093147304.1 and WP_093156056.1 and WP_093158056.1 | -
MCOATA: Malonyl-CoA-ACP transacylase | Acyl carrier protein + Malonyl-CoA <-> CoA + Malonyl-[acyl-carrier protein] | cytosol | 2.3.1.86 | WP_093148986.1 or (WP_068309229.1 and WP_093148986.1) | -
C120SN: Fatty acid biosynthesis (n-C12:0) | Acetoacetyl-ACP + 14 H+ + 4 Malonyl-[acyl-carrier protein] + 10 NADPH -> 4 Acyl carrier protein + 4 CO2 + Dodecanoyl-ACP (n-C12:0ACP) + 5 H2O + 10 NADP+ | cytosol | - | (WP_093149594.1 and WP_093149653.1 and WP_093159056.1 and WP_093162013.1) or (WP_093149594.1 and WP_093149653.1 and WP_093162010.1 and WP_093162013.1) or (WP_093149653.1 and WP_093159056.1 and WP_093162007.1 and WP_093162013.1) or (WP_093149653.1 and WP_093162007.1 and WP_093162010.1 and WP_093162013.1) | -
ACOATA: Acetyl-CoA ACP transacylase | Acyl carrier protein + Acetyl-CoA <-> Acetyl-ACP + CoA | cytosol | 2.3.1.86 | WP_093149432.1 or WP_093159056.1 or WP_093162010.1 or (WP_068309229.1 and WP_093149432.1) | -
KAS14: Beta-ketoacyl-ACP synthase | Acetyl-ACP + H+ + Malonyl-[acyl-carrier protein] -> Acyl carrier protein + Acetoacetyl-ACP + CO2 | cytosol | 2.3.1.86 | WP_093148939.1 or WP_093149432.1 or WP_093159056.1 or WP_093162010.1 or (WP_093148939.1 and WP_093149432.1) | -
C140SN: Fatty acid biosynthesis (n-C14:0) | Acetoacetyl-ACP + 17 H+ + 5 Malonyl-[acyl-carrier protein] + 12 NADPH -> 5 Acyl carrier protein + 5 CO2 + 6 H2O + Myristoyl-ACP (n-C14:0ACP) + 12 NADP+ | cytosol | - | (WP_093148939.1 and WP_093149594.1 and WP_093157792.1 and WP_093164778.1) or (WP_093149594.1 and WP_093149653.1 and WP_093159056.1 and WP_093162013.1) or (WP_093149594.1 and WP_093149653.1 and WP_093162010.1 and WP_093162013.1) or (WP_093149653.1 and WP_093159056.1 and WP_093162007.1 and WP_093162013.1) or (WP_093149653.1 and WP_093162007.1 and WP_093162010.1 and WP_093162013.1) | -
C141SN: Fatty acid biosynthesis (n-C14:1) | Acetoacetyl-ACP + 16 H+ + 5 Malonyl-[acyl-carrier protein] + 11 NADPH -> 5 Acyl carrier protein + 5 CO2 + 6 H2O + 11 NADP+ + Cis-tetradec-7-enoyl-[acyl-carrier protein] (n-C14:1) | cytosol | - | WP_093149594.1 and WP_093149653.1 and WP_093162007.1 and WP_093162010.1 and WP_093162013.1 | -
C160SN: Fatty acid biosynthesis (n-C16:0) | Acetoacetyl-ACP + 20 H+ + 6 Malonyl-[acyl-carrier protein] + 14 NADPH -> 6 Acyl carrier protein + 6 CO2 + 7 H2O + 14 NADP+ + Palmitoyl-ACP (n-C16:0ACP) | cytosol | - | (WP_093148939.1 and WP_093149594.1 and WP_093157792.1 and WP_093164778.1) or (WP_093149594.1 and WP_093149653.1 and WP_093159056.1 and WP_093162013.1) or (WP_093149594.1 and WP_093149653.1 and WP_093162010.1 and WP_093162013.1) or (WP_093149653.1 and WP_093159056.1 and WP_093162007.1 and WP_093162013.1) or (WP_093149653.1 and WP_093162007.1 and WP_093162010.1 and WP_093162013.1) | -
C161SN: Fatty acid biosynthesis (n-C16:1) | Acetoacetyl-ACP + 19 H+ + 6 Malonyl-[acyl-carrier protein] + 13 NADPH -> 6 Acyl carrier protein + 6 CO2 + 7 H2O + Cis-hexadec-9-enoyl-[acyl-carrier protein] (n-C16:1) + 13 NADP+ | cytosol | - | WP_093149594.1 and WP_093149653.1 and WP_093162007.1 and WP_093162010.1 and WP_093162013.1 | -
C181SN: Fatty acid biosynthesis (n-C18:1) | Acetoacetyl-ACP + 22 H+ + 7 Malonyl-[acyl-carrier protein] + 15 NADPH -> 7 Acyl carrier protein + 7 CO2 + 8 H2O + 15 NADP+ + Cis-octadec-11-enoyl-[acyl-carrier protein] (n-C18:1) | cytosol | - | (WP_093148939.1 and WP_093149594.1 and WP_093157792.1 and WP_093164778.1) or (WP_093149594.1 and WP_093149653.1 and WP_093159056.1 and WP_093162007.1 and WP_093162010.1 and WP_093162013.1) | -
KAS16: 3-hydroxy-myristoyl-ACP synthesis | Dodecanoyl-ACP (n-C12:0ACP) + 2 H+ + Malonyl-[acyl-carrier protein] + NADPH -> (R)-3-Hydroxytetradecanoyl-[acyl-carrier protein] + Acyl carrier protein + CO2 + NADP+ | cytosol | - | (WP_093149653.1 and WP_093159056.1) or (WP_093149653.1 and WP_093162010.1) or (WP_093148939.1 and WP_093149432.1 and WP_093156083.1) or (WP_093148939.1 and WP_093149432.1 and WP_093164311.1) | -
KAS15: Beta-ketoacyl-ACP synthase (2) | Acetyl-CoA + H+ + Malonyl-[acyl-carrier protein] -> Acetoacetyl-ACP + CO2 + CoA | cytosol | 2.3.1.180 | WP_093149432.1 or WP_093159056.1 or (WP_093148939.1 and WP_093149432.1) | -
MACPD: Malonyl-ACP decarboxylase | H+ + Malonyl-[acyl-carrier protein] -> Acetyl-ACP + CO2 | cytosol | 4.1.1.87 | WP_093148939.1 or WP_093149432.1 or WP_093159056.1 or WP_093162010.1 | -
ACACT5r: Acetyl-CoA C-acyltransferase (decanoyl-CoA) (r) | 3-Oxododecanoyl-CoA + CoA -> Acetyl-CoA + Decanoyl-CoA (n-C10:0CoA) | cytosol | 2.3.1.9 | WP_093152298.1 or WP_093161056.1 | -
HACD5: 3-hydroxyacyl-CoA dehydrogenase (3-oxododecanoyl-CoA) | 3-Oxododecanoyl-CoA + H+ + NADH <-> (S)-3-Hydroxydodecanoyl-CoA + NAD+ | cytosol | 1.1.1.35 | WP_093151958.1 or WP_093156513.1 or WP_093164475.1 | -
HACD5i: 3-hydroxyacyl-CoA dehydrogenase (3-oxododecanoyl-CoA) | (S)-3-Hydroxydodecanoyl-CoA + NAD+ -> 3-Oxododecanoyl-CoA + H+ + NADH | cytosol | 1.1.1.35 | WP_093153339.1 or WP_093153557.1 or WP_093156513.1 | -
HACD8: 3-hydroxyacyl-CoA dehydrogenase (3-oxooctadecanoyl-CoA), peroxisomal | 3-Oxooctadecanoyl-CoA + H+ + NADH <-> (S)-3-Hydroxyoctadecanoyl-CoA + NAD+ | cytosol | 1.1.1.35 | WP_093151958.1 or WP_093156513.1 or WP_093164475.1 | -
HACD8i: 3-hydroxyacyl-CoA dehydrogenase (3-oxooctadecanoyl-CoA) | (S)-3-Hydroxyoctadecanoyl-CoA + NAD+ -> 3-Oxooctadecanoyl-CoA + H+ + NADH | cytosol | 1.1.1.35 | WP_093153557.1 or WP_093156513.1 | -

Genes: WP_093152298.1, WP_093155920.1, WP_093156086.1, WP_093161056.1, WP_093147298.1, WP_093147304.1, WP_093156056.1, WP_093158056.1, WP_093148494.1, WP_093149231.1, WP_093161070.1, WP_093149432.1, WP_093159056.1, WP_093162010.1, WP_068309229.1, WP_093149594.1, WP_093149653.1, WP_093162013.1, WP_093162007.1, WP_093148939.1, WP_093157792.1, WP_093164778.1, WP_068317741.1, WP_093149949.1, WP_093153342.1, WP_093153557.1, WP_093154084.1, WP_093156513.1, WP_093163427.1, WP_093151958.1, WP_093164475.1, WP_093153339.1, WP_093156083.1, WP_093164311.1, WP_093150131.1, WP_093148986.1